Nucleotide Salvage Pathway in Rhizobium miluonense HAMBI 2971
Subsystem of EMBL GEMs Rhizobium miluonense HAMBI 2971, a genome-scale metabolic model of Rhizobium miluonense HAMBI 2971. It holds 107 reactions and 82 genes.
The model file names no subsystems; reactions are grouped by the subsystem or pathway that their identifiers have in BiGG, VMH, KEGG or MetaCyc, so a group may be only a fragment of its pathway.

- 2',3'-Cyclic UMP + H2O => 3'-UMP + H+ in the periplasm. 2',3'-cyclic-nucleotide phosphodiesterase (UMP) (periplasm) (EC 3.1.4.16), encoded by WP_092845004.1.
- 3'-UMP + H2O => Phosphate + Uridine in the periplasm. 3'-nucleotidase (UMP) (periplasm) (EC 3.1.3.6), encoded by WP_092845004.1.
- 2',3'-Cyclic CMP + H2O => 3'-cmp + H+ in the periplasm. 2',3'-cyclic-nucleotide phosphodiesterase (CMP) (periplasm) (EC 3.1.4.16), encoded by WP_092845004.1.
- 3'-cmp + H2O => Cytidine + Phosphate in the periplasm. 3'-nucleotidase (CMP) (periplasm) (EC 3.1.3.6), encoded by WP_092845004.1.
- 2',3'-Cyclic AMP + H2O => 3'-AMP + H+ in the periplasm. 2',3'-cyclic-nucleotide phosphodiesterase (AMP) (periplasm) (EC 3.1.4.16), encoded by WP_092845004.1.
- 3'-AMP + H2O => Adenosine + Phosphate in the periplasm. 3'-nucleotidase (AMP) (periplasm) (EC 3.1.3.6), encoded by WP_092845004.1.
- 2',3'-Cyclic GMP + H2O => 3'-GMP + H+ in the periplasm. 2',3'-cyclic-nucleotide phosphodiesterase (GMP) (periplasm) (EC 3.1.4.16), encoded by WP_092845004.1.
- 3'-GMP + H2O => Guanosine + Phosphate in the periplasm. 3'-nucleotidase (GMP) (periplasm) (EC 3.1.3.6), encoded by WP_092845004.1.
- AMP + ATP <=> 2 ADP in the cytosol. Adenylate kinase (EC 2.7.4.3), encoded by WP_092844945.1.
- AMP + GTP <=> ADP + GDP in the cytosol. Adentylate kinase (GTP) (EC 2.7.4.4), encoded by WP_092844945.1.
- ATP => CAMP + Diphosphate in the cytosol. Adenylate cyclase (EC 4.6.1.1), encoded by WP_092843172.1 or WP_092845372.1 or WP_092853982.1 or WP_092856296.1.
- CAMP + H2O => AMP + H+ in the cytosol. 3',5'-cyclic-nucleotide phosphodiesterase (EC 3.1.4.53), encoded by WP_092851880.1 or WP_092851937.1 or WP_092852831.1.
- AMP + H2O => Adenine + Alpha-D-Ribose 5-phosphate in the cytosol. AMP nucleosidase (EC 3.2.2.4), encoded by WP_092845697.1.
- Adenine + H+ + H2O => Hypoxanthine + Ammonium in the cytosol. Adenine deaminase (EC 3.5.4.2), encoded by WP_092847655.1 or WP_092853472.1 or WP_092855833.1.
- H2O + Hypoxanthine + NAD+ => H+ + NADH + Xanthine in the cytosol. Hypoxanthine dehydrogenase (EC 1.17.1.4), encoded by WP_092853952.1 or WP_092853954.1 or (WP_092854402.1 and WP_092855613.1).
- Phosphate + Xanthosine <=> Alpha-D-Ribose 1-phosphate + Xanthine in the cytosol. Purine-nucleoside phosphorylase (Xanthosine) (EC 2.4.2.1), encoded by WP_092843537.1.
- Adenosine + Phosphate <=> Adenine + Alpha-D-Ribose 1-phosphate in the cytosol. Purine-nucleoside phosphorylase (Adenosine) (EC 2.4.2.1), encoded by WP_092843537.1.
- Adenine + 5-Phospho-alpha-D-ribose 1-diphosphate => AMP + Diphosphate in the cytosol. Adenine phosphoribosyltransferase (EC 2.4.2.8), encoded by WP_004116512.1 or WP_092853727.1.
- Deoxyadenosine + Phosphate <=> 2-Deoxy-D-ribose 1-phosphate + Adenine in the cytosol. Purine-nucleoside phosphorylase (Deoxyadenosine) (EC 2.4.2.1), encoded by WP_092843537.1.
- Deoxyuridine + Phosphate <=> 2-Deoxy-D-ribose 1-phosphate + Uracil in the cytosol. Deoxyuridine phosphorylase (EC 2.4.2.4), encoded by WP_092843533.1 or WP_092843537.1.
- Deoxyguanosine + Phosphate <=> 2-Deoxy-D-ribose 1-phosphate + Guanine in the cytosol. Purine-nucleoside phosphorylase (Deoxyguanosine) (EC 2.4.2.4), encoded by WP_092843537.1.
- Deoxyinosine + Phosphate <=> 2-Deoxy-D-ribose 1-phosphate + Hypoxanthine in the cytosol. Purine-nucleoside phosphorylase (Deoxyinosine) (EC 2.4.2.4), encoded by WP_092843537.1.
- Phosphate + Thymidine <=> 2-Deoxy-D-ribose 1-phosphate + Thymine in the cytosol. Thymidine phosphorylase (EC 2.4.2.4), encoded by WP_092843533.1.
- Hypoxanthine + 5-Phospho-alpha-D-ribose 1-diphosphate => IMP + Diphosphate in the cytosol. Hypoxanthine phosphoribosyltransferase (Hypoxanthine) (EC 2.4.2.8), encoded by WP_004118505.1 or WP_092853727.1.
- Inosine + Phosphate <=> Hypoxanthine + Alpha-D-Ribose 1-phosphate in the cytosol. Purine-nucleoside phosphorylase (Inosine) (EC 2.4.2.15), encoded by WP_092843537.1.
- Guanosine + Phosphate <=> Guanine + Alpha-D-Ribose 1-phosphate in the cytosol. Purine-nucleoside phosphorylase (Guanosine) (EC 2.4.2.15), encoded by WP_092843537.1.
- Guanine + H+ + H2O => Ammonium + Xanthine in the cytosol. Guanine deaminase (EC 3.5.4.3), encoded by WP_092844209.1 or WP_092854390.1 or WP_092855625.1.
- H2O + NAD+ + Xanthine => H+ + NADH + Urate in the cytosol. Xanthine dehydrogenase (EC 1.17.1.4), encoded by WP_092853952.1 or WP_092853954.1 or (WP_092854402.1 and WP_092855613.1).
- 5-Phospho-alpha-D-ribose 1-diphosphate + Xanthine => Diphosphate + Xanthosine 5'-phosphate in the cytosol. Xanthine phosphoribosyltransferase (EC 2.4.2.8), encoded by WP_004118505.1 or WP_092853727.1.
- H2O + Xanthosine 5'-phosphate => Phosphate + Xanthosine in the cytosol. 5'-nucleotidase (XMP) (EC 3.1.3.5), encoded by WP_092845004.1.
- H2O + Xanthosine => D-Ribose + Xanthine in the cytosol. Xanthosine hydrolase (EC 3.2.2.1), encoded by WP_092843132.1 or WP_092855793.1.
- Guanine + 5-Phospho-alpha-D-ribose 1-diphosphate => GMP + Diphosphate in the cytosol. Guanine phosphoribosyltransferase (EC 2.4.2.8), encoded by WP_004118505.1 or WP_092853727.1.
- ATP + GMP <=> ADP + GDP in the cytosol. Guanylate kinase (GMP:ATP) (EC 2.7.4.8), encoded by WP_092851588.1.
- GMP + H2O => Guanosine + Phosphate in the cytosol. 5'-nucleotidase (GMP) (EC 3.1.3.5), encoded by WP_092845004.1.
- H+ + NADH + O2 + Uracil => NAD+ + Ureidoacrylate peracid in the cytosol. Pyrimidine oxygenase, encoded by (WP_092844531.1 and WP_092848888.1) or (WP_092844531.1 and WP_092854114.1).
- H2O + Ureidoacrylate peracid => Carbamate + H+ + Peroxyaminoacrylate in the cytosol. Peroxyureidoacrylate hydrolase (EC 3.5.1.110), encoded by WP_092843587.1 or WP_092843674.1.
- Carbamate + 2 H+ => CO2 + Ammonium in the cytosol. Carbamate deaminase (EC 4.2.1.104), spontaneous (no gene).
- NADH + Peroxyaminoacrylate => 3-Aminoacrylate + H2O + NAD+ in the cytosol. Peroxyaminoacrylate reductase, encoded by WP_092852762.1.
- 3-Aminoacrylate + H+ + H2O => Malonate semialdehyde + Ammonium in the cytosol. 3-aminoacrylate hydrolase (EC 3.5.1.-), no gene assigned.
- 5-Phospho-alpha-D-ribose 1-diphosphate + Uracil => Diphosphate + UMP in the cytosol. Uracil phosphoribosyltransferase (EC 2.4.2.9), encoded by WP_092843528.1.
- H2O + UMP => Phosphate + Uridine in the cytosol. 5'-nucleotidase (UMP) (EC 3.1.3.5), encoded by WP_092845004.1 or WP_092856548.1.
- ATP + Uridine => ADP + H+ + UMP in the cytosol. Uridine kinase  ATPUridine (EC 2.7.1.48), encoded by WP_092843066.1.
- ATP + UMP <=> ADP + UDP in the cytosol. UMP kinase (EC 2.7.4.4), encoded by WP_092845165.1 or WP_092854219.1.
- GTP + Uridine => GDP + H+ + UMP in the cytosol. Uridine kinase (GTP:Uridine) (EC 2.7.1.48), encoded by WP_092843066.1.
- 2 ATP + H+ => P1,P4-Bis(5'-adenosyl) tetraphosphate + Diphosphate in the cytosol. Ap4A synthetase (EC 2.7.7), encoded by WP_092850398.1.
- P1,P4-Bis(5'-adenosyl) tetraphosphate + H2O => 2 ADP + 2 H+ in the cytosol. Ap4A hydrolase (EC 3.6.1.41), encoded by WP_092854310.1.
- ATP + H+ + H2O => ITP + Ammonium in the cytosol. ATP amine hydrolysis (spontaneous) (EC 3.5.4.18), spontaneous (no gene).
- AMP + ITP <=> ADP + IDP in the cytosol. Adentylate kinase (ITP), encoded by WP_092844945.1.
- H2O + ITP => H+ + IMP + Diphosphate in the cytosol. Nucleoside triphosphate pyrophosphorylase (itp) (EC 3.6.1.8), encoded by WP_092843666.1.
- Cytosine + H+ + H2O => Ammonium + Uracil in the cytosol. Cytosine deaminase (EC 3.5.4.1), encoded by WP_092846914.1 or WP_092847241.1 or WP_092852033.1 or WP_092856221.1.
- ATP + CMP <=> ADP + CDP in the cytosol. Cytidylate kinase (CMP) (EC 2.7.4.25), encoded by WP_092854219.1.
- ATP + CDP <=> ADP + CTP in the cytosol. Nucleoside-diphosphate kinase (ATP:CDP) (EC 2.7.4.6), encoded by WP_004122188.1 or WP_092844945.1.
- CTP + H2O => CMP + H+ + Diphosphate in the cytosol. Nucleoside triphosphate pyrophosphorylase (ctp) (EC 3.6.1.8), encoded by WP_092844688.1 or WP_092845233.1 or WP_092851488.1 or WP_092855921.1.
- CDP + Reduced thioredoxin => DCDP + H2O + Oxidized thioredoxin in the cytosol. Ribonucleoside-diphosphate reductase (CDP) (EC 1.17.4.1), encoded by WP_015338194.1 or WP_092844987.1 or (WP_092844515.1 and WP_092844517.1).
- ATP + DCMP <=> ADP + DCDP in the cytosol. Cytidylate kinase (dCMP) (EC 2.7.4.25), encoded by WP_092854219.1.
- ATP + DCDP <=> ADP + DCTP in the cytosol. Nucleoside-diphosphate kinase (ATP:dCDP) (EC 2.7.4.6), encoded by WP_004122188.1 or WP_092844945.1.
- DCTP + H2O => DCMP + H+ + Diphosphate in the cytosol. Nucleoside triphosphate pyrophosphorylase (dctp) (EC 3.6.1.65), encoded by WP_092844688.1 or WP_092845233.1 or WP_092851488.1 or WP_092855921.1.
- DCMP + H2O => Deoxycytidine + Phosphate in the cytosol. 5'-nucleotidase (dCMP) (EC 3.1.3.89), encoded by WP_092845004.1.
- Deoxycytidine + H+ + H2O => Deoxyuridine + Ammonium in the cytosol. Deoxycytidine deaminase (EC 3.5.4.5), encoded by WP_092843539.1.
- ATP + Deoxyuridine => ADP + DUMP + H+ in the cytosol. Deoxyuridine kinase (ATP:Deoxyuridine) (EC 2.7.1.21), encoded by WP_092853432.1.
- DUMP + H2O => Deoxyuridine + Phosphate in the cytosol. 5'-nucleotidase (dUMP) (EC 3.1.3.89), encoded by WP_092845004.1 or WP_092856548.1.
- DUMP + 5,10-Methylenetetrahydrofolate => 7,8-Dihydrofolate + DTMP in the cytosol. Thymidylate synthase (EC 2.1.1.45), encoded by WP_092849200.1 or WP_092853310.1.
- ATP + DTMP <=> ADP + DTDP in the cytosol. DTMP kinase (EC 2.7.4.9), encoded by WP_092855287.1.
- ATP + DTDP <=> ADP + DTTP in the cytosol. Nucleoside-diphosphate kinase (ATP:dTDP) (EC 2.7.4.6), encoded by WP_004122188.1 or WP_092844945.1.
- DTTP + H2O => DTMP + H+ + Diphosphate in the cytosol. Nucleoside triphosphate pyrophosphorylase (dttp) (EC 3.6.1.19), encoded by WP_092845233.1.
- DTMP + H2O => Phosphate + Thymidine in the cytosol. 5'-nucleotidase (dTMP) (EC 3.1.3.89), encoded by WP_092845004.1 or WP_092856548.1.
- ATP + Thymidine => ADP + DTMP + H+ in the cytosol. Thymidine kinase (ATP:thymidine) (EC 2.7.1.21), encoded by WP_092853432.1.
- ATP + DUMP <=> ADP + DUDP in the cytosol. Uridylate kinase (dUMP) (EC 2.7.4.9), encoded by WP_092845165.1 or WP_092854219.1.
- ATP + DUDP <=> ADP + DUTP in the cytosol. Nucleoside-diphosphate kinase (ATP:dUDP) (EC 2.7.4.6), encoded by WP_004122188.1 or WP_092844945.1.
- DUTP + H2O => DUMP + H+ + Diphosphate in the cytosol. DUTP diphosphatase (EC 3.6.1.23), encoded by WP_092843267.1.
- CDP + Glutaredoxin (reduced) => DCDP + Glutaredoxin (oxidized) + H2O in the cytosol. Ribonucleoside-diphosphate reductase (CDP) (glutaredoxin), encoded by (WP_092844515.1 and WP_092844517.1 and WP_092853979.1) or (WP_092844515.1 and WP_092844517.1 and WP_092855917.1).
- 2 GTP => 2 Diphosphate + Cyclic diguanosine monophosphate in the cytosol. Diguanylate cyclase, encoded by WP_092843991.1 or WP_092844333.1 or WP_092845257.1 or WP_092845640.1 or WP_092846539.1 or WP_092847055.1 or WP_092847702.1 or WP_092847962.1 or WP_092852009.1 or WP_092853244.1 or WP_092854478.1 or WP_092855789.1 or WP_092855819.1 or WP_092856087.1.
- GTP + H+ + H2O => Ammonium + XTP in the cytosol. GTP amine hydrolysis (spontaneous), spontaneous (no gene).
- H2O + XTP => H+ + Diphosphate + Xanthosine 5'-phosphate in the cytosol. Nucleoside triphosphate pyrophosphorylase (xtp) (EC 3.6.1.66), encoded by WP_092843666.1.
- GTP => 3',5'-Cyclic GMP + Diphosphate in the cytosol. Guanylate cyclase (EC 4.6.1.2), encoded by WP_092856296.1.
- 3',5'-Cyclic GMP + H2O => GMP + H+ in the cytosol. 3',5'-cyclic-nucleotide phosphodiesterase (EC 3.1.4.35), encoded by WP_092851937.1 or WP_092852831.1.
- H2O + 5-Phosphoguanylyl(3->5)guanosine => 2 GMP + H+ in the cytosol. Linear diguanylate phosphodiesterase, no gene assigned.
- ATP + GDP <=> ADP + GTP in the cytosol. Nucleoside-diphosphate kinase (ATP:GDP) (EC 2.7.4.6), encoded by WP_004122188.1 or WP_092844945.1.
- ATP + UDP <=> ADP + UTP in the cytosol. Nucleoside-diphosphate kinase (ATP:UDP) (EC 2.7.4.6), encoded by WP_004122188.1 or WP_092844945.1.
- H2O + UTP => H+ + Diphosphate + UMP in the cytosol. Nucleoside triphosphate pyrophosphorylase (utp) (EC 3.6.1.8), encoded by WP_092845233.1.
- ATP + H+ + Nicotinate D-ribonucleotide <=> Deamino-NAD+ + Diphosphate in the cytosol. Nicotinate-nucleotide adenylyltransferase (EC 2.7.7.18), encoded by WP_092846394.1.
- CMP + H2O => Cytidine + Phosphate in the cytosol. 5'-nucleotidase (CMP) (EC 3.1.3.91), encoded by WP_092845004.1.
- Cytidine + H+ + H2O => Ammonium + Uridine in the cytosol. Cytidine deaminase (EC 3.5.4.5), encoded by WP_092843539.1.
- ATP + Cytidine => ADP + CMP + H+ in the cytosol. ATP:cytidine 5'-phosphotransferase (EC 2.7.1.48), encoded by WP_092843066.1.
- Cytidine + GTP => CMP + GDP + H+ in the cytosol. Cytidine kinase (GTP) (EC 2.7.1.48), encoded by WP_092843066.1.
- AMP + H2O => Adenosine + Phosphate in the cytosol. 5'-nucleotidase (AMP) (EC 3.1.3.5), encoded by WP_092845004.1.
- Adenosine + H+ + H2O => Inosine + Ammonium in the cytosol. Adenosine deaminase (EC 3.5.4.4), encoded by WP_092843526.1.
- H2O + Inosine => Hypoxanthine + D-Ribose in the cytosol. Inosine hydrolase (EC 3.2.2.8), encoded by WP_092843132.1 or WP_092855793.1.
- Adenosine + ATP => ADP + AMP + H+ in the cytosol. Adenosine kinase (EC 2.7.1.74), encoded by WP_092844945.1 or WP_092856156.1.
- GTP + H2O => GMP + H+ + Diphosphate in the cytosol. Nucleoside triphosphate pyrophosphorylase (gtp) (EC 3.6.1.8), encoded by WP_092845233.1 or WP_092855921.1.
- ATP + H2O => AMP + H+ + Diphosphate in the cytosol. Nucleoside triphosphate pyrophosphorylase (atp) (EC 3.6.1.8), encoded by WP_092845233.1.
- ADP + Reduced thioredoxin => DADP + H2O + Oxidized thioredoxin in the cytosol. Ribonucleoside-diphosphate reductase (ADP) (EC 1.17.4.1), encoded by WP_015338194.1 or WP_092844987.1.
- ATP + DAMP <=> ADP + DADP in the cytosol. Deoxyadenylate kinase (EC 2.7.4.3), encoded by WP_092844945.1 or WP_092853359.1.
- ATP + DADP <=> ADP + DATP in the cytosol. Nucleoside-diphosphate kinase (ATP:dADP) (EC 2.7.4.6), encoded by WP_004122188.1 or WP_092844945.1.
- DATP + H2O => DAMP + H+ + Diphosphate in the cytosol. Nucleoside triphosphate pyrophosphorylase (datp) (EC 3.6.1.19), encoded by WP_092845233.1.
- DAMP + H2O => Deoxyadenosine + Phosphate in the cytosol. 5'-nucleotidase (dAMP) (EC 3.1.3.89), encoded by WP_092845004.1.
- Deoxyadenosine + H+ + H2O => Deoxyinosine + Ammonium in the cytosol. Deoxyadenosine deaminase (EC 3.5.4.4), encoded by WP_092843526.1.
- ADP + Glutaredoxin (reduced) => DADP + Glutaredoxin (oxidized) + H2O in the cytosol. Ribonucleoside-diphosphate reductase (ADP) (glutaredoxin), encoded by (WP_092844515.1 and WP_092844517.1 and WP_092853979.1) or (WP_092844515.1 and WP_092844517.1 and WP_092855917.1).
- GDP + Reduced thioredoxin => DGDP + H2O + Oxidized thioredoxin in the cytosol. Ribonucleoside-diphosphate reductase (GDP) (EC 1.17.4.1), encoded by WP_015338194.1 or WP_092844987.1 or (WP_092844515.1 and WP_092844517.1).
- ATP + DGMP <=> ADP + DGDP in the cytosol. Deoxyguanylate kinase (dGMP:ATP) (EC 2.7.4.8), encoded by WP_092851588.1.
- ATP + DGDP <=> ADP + DGTP in the cytosol. Nucleoside-diphosphate kinase (ATP:dGDP) (EC 2.7.4.6), encoded by WP_004122188.1 or WP_092844945.1.
- DGTP + H2O => DGMP + H+ + Diphosphate in the cytosol. Nucleoside triphosphate pyrophosphorylase (dgtp) (EC 3.6.1.19), encoded by WP_092845233.1 or WP_092855921.1.
- DGMP + H2O => Deoxyguanosine + Phosphate in the cytosol. 5'-nucleotidase (dGMP) (EC 3.1.3.89), encoded by WP_092845004.1.
- DGTP + H2O => Deoxyguanosine + Inorganic triphosphate in the cytosol. Nucleoside triphosphate tripolyhydrolase (EC 3.1.5.1), encoded by WP_092845055.1.
- GDP + Glutaredoxin (reduced) => DGDP + Glutaredoxin (oxidized) + H2O in the cytosol. Ribonucleoside-diphosphate reductase (GDP) (glutaredoxin), encoded by (WP_092844515.1 and WP_092844517.1 and WP_092853979.1) or (WP_092844515.1 and WP_092844517.1 and WP_092855917.1).
- Reduced thioredoxin + UDP => DUDP + H2O + Oxidized thioredoxin in the cytosol. Ribonucleoside-diphosphate reductase (UDP) (EC 1.17.4.1), encoded by WP_015338194.1 or WP_092844987.1.
- Glutaredoxin (reduced) + UDP => DUDP + Glutaredoxin (oxidized) + H2O in the cytosol. Ribonucleoside-diphosphate reductase (UDP) (glutaredoxin), encoded by (WP_092844515.1 and WP_092844517.1 and WP_092853979.1) or (WP_092844515.1 and WP_092844517.1 and WP_092855917.1).